# Protein translocation > mitochondrion > outer mitochondrion membrane TOM translocation system

Organism: Allium sativum
Source: MapMan bin assignment (PLAZA 5.0)

Protein translocation > mitochondrion > outer mitochondrion membrane TOM translocation system > component Tom7 (2):
- Asa6G05989
- Asa8G06281

Protein translocation > mitochondrion > outer mitochondrion membrane TOM translocation system > component Tom22 (3):
- Asa0G04992
- Asa6G06276
- Asa7G01681

Protein translocation > mitochondrion > outer mitochondrion membrane TOM translocation system > component Tom20 (5):
Asa1G04869, Asa1G04870, Asa6G00415, Asa6G04499, Asa8G03809

Protein translocation > mitochondrion > outer mitochondrion membrane TOM translocation system > component Tom40 (1):
Asa8G03507

Protein translocation > mitochondrion > outer mitochondrion membrane TOM translocation system > component OM64 (2):
Asa1G03033 Asa5G03479

Identifier: 23.2.1
Parent bin: Protein translocation > mitochondrion
Child terms with annotated genes: Protein translocation > mitochondrion > outer mitochondrion membrane TOM translocation system > component Tom7 (2); Protein translocation > mitochondrion > outer mitochondrion membrane TOM translocation system > component Tom22 (3); Protein translocation > mitochondrion > outer mitochondrion membrane TOM translocation system > component Tom20 (5); Protein translocation > mitochondrion > outer mitochondrion membrane TOM translocation system > component Tom40 (1); Protein translocation > mitochondrion > outer mitochondrion membrane TOM translocation system > component OM64 (2)
